Tetrahydrofolylpolyglutamate biosynthesis in Ogataea parapolymorpha DL-1

Class: Cofactor biosynthesis. Proteins placed by automatic annotation (unreviewed entries).

Member: tetrahydrofolate synthase (EC 6.3.2.17). Genes: HPODL_03250 (W1QD13)
  (6S)-5,6,7,8-tetrahydrofolyl-(gamma-L-Glu)(n) + L-glutamate + ATP = (6S)-5,6,7,8-tetrahydrofolyl-(gamma-L-Glu)(n+1) + ADP + phosphate + H(+) [RHEA:10580]
Member: dihydrofolate synthase (EC 6.3.2.12). Genes: HPODL_02472 (W1Q6R6)
  7,8-dihydropteroate + L-glutamate + ATP = 7,8-dihydrofolate + ADP + phosphate + H(+) [RHEA:23584]
